Lipoprotein biosynthesis (signal peptide cleavage) in Paracoccus suum

Class: Protein modification. Proteins placed by automatic annotation (unreviewed entries).

Other members. Genes: lspA (DRW48_05230, A0A344PIF8), lspA (DRW48_14825, A0A344PN19)
